Organism: Paraglaciecola psychrophila 170. Proteins placed by automatic annotation (unreviewed entries).

Sub-pathway: chorismate from D-erythrose 4-phosphate and phosphoenolpyruvate
Step 1 of 7: 3-deoxy-7-phosphoheptulonate synthase (EC 2.5.1.54). Genes: C427_2211 (K7A882)
  D-erythrose 4-phosphate + phosphoenolpyruvate + H2O = 7-phospho-2-dehydro-3-deoxy-D-arabino-heptonate + phosphate [RHEA:14717]
Step 2 of 7: 3-dehydroquinate synthase (EC 4.2.3.4). Genes: aroB (C427_5041, K6ZTY7)
  7-phospho-2-dehydro-3-deoxy-D-arabino-heptonate = 3-dehydroquinate + phosphate [RHEA:21968]
Step 3 of 7: 3-dehydroquinate dehydratase (EC 4.2.1.10). Genes: aroQ (C427_0151, K7AAT8)
  3-dehydroquinate = 3-dehydroshikimate + H2O [RHEA:21096]
Step 4 of 7: shikimate dehydrogenase (NADP(+)) (EC 1.1.1.25). Genes: aroE (C427_0027, K7A4V6)
  shikimate + NADP(+) = 3-dehydroshikimate + NADPH + H(+) [RHEA:17737]
Step 5 of 7: shikimate kinase (EC 2.7.1.71). Genes: aroK (C427_5040, K7AW16)
  shikimate + ATP = 3-phosphoshikimate + ADP + H(+) [RHEA:13121]
Step 6 of 7: 3-phosphoshikimate 1-carboxyvinyltransferase (EC 2.5.1.19). Genes: aroA (C427_2531, K7A8S7)
  3-phosphoshikimate + phosphoenolpyruvate = 5-O-(1-carboxyvinyl)-3-phosphoshikimate + phosphate [RHEA:21256]
Step 7 of 7: chorismate synthase (EC 4.2.3.5). Genes: aroC (C427_3545, K7A4Z4)
  5-O-(1-carboxyvinyl)-3-phosphoshikimate = chorismate + phosphate [RHEA:21020]

Pathway: chorismate biosynthesis (metabolic intermediate biosynthesis) in Paraglaciecola psychrophila 170.
